Glycine and Serine Metabolism in Parvularcula bermudensis HTCC2503
Subsystem of EMBL GEMs Parvularcula bermudensis HTCC2503, a genome-scale metabolic model of Parvularcula bermudensis HTCC2503. It holds 11 reactions and 9 genes.
The model file names no subsystems; reactions are grouped by the subsystem or pathway that their identifiers have in BiGG, VMH, KEGG or MetaCyc, so a group may be only a fragment of its pathway.

1. D-serine dehydrogenase (DSERDHr)
   Nicotinamide adenine dinucleotide phosphate + D-Serine <-> 2-Aminomalonate semialdehyde + H+ + Nicotinamide adenine dinucleotide phosphate - reduced  (cytosol)
   Genes: WP_013299808.1

2. L-serine dehydrogenase (LSERDHr), EC 1.1.1.276
   Nicotinamide adenine dinucleotide phosphate + L-Serine <-> 2-Aminomalonate semialdehyde + H+ + Nicotinamide adenine dinucleotide phosphate - reduced  (cytosol)
   Genes: WP_013299808.1 or WP_013301787.1

3. Glycerate kinase (GLYCK2), EC 2.7.1.31
   ATP + (R)-Glycerate -> D-Glycerate 2-phosphate + ADP + H+  (cytosol)

4. Phosphoglycerate dehydrogenase (PGCD), EC 1.1.1.95
   3-Phospho-D-glycerate + Nicotinamide adenine dinucleotide -> 3-Phosphohydroxypyruvate + H+ + Nicotinamide adenine dinucleotide - reduced  (cytosol)
   Genes: WP_013299418.1

5. Phosphoserine transaminase (PSERT), EC 2.6.1.52
   3-Phosphohydroxypyruvate + L-Glutamate -> 2-Oxoglutarate + O-Phospho-L-serine  (cytosol)
   Genes: WP_013299417.1

6. Phosphoserine phosphatase (L-serine) (PSP_L), EC 3.1.3.3
   H2O + O-Phospho-L-serine -> Phosphate + L-Serine  (cytosol)
   Genes: WP_013299419.1

7. Glycine hydroxymethyltransferase, reversible (GHMT2r), EC 2.1.2.1
   L-Serine + 5,6,7,8-Tetrahydrofolate <-> Glycine + H2O + 5,10-Methylenetetrahydrofolate  (cytosol)
   Genes: WP_013300471.1

8. Glycine C-acetyltransferase (GLYAT), EC 2.3.1.37
   Acetyl-CoA + Glycine <-> L-2-Amino-3-oxobutanoate + Coenzyme A  (cytosol)
   Genes: WP_013301552.1

9. L-serine deaminase (SERD_L), EC 4.3.1.19
   L-Serine -> Ammonium + Pyruvate  (cytosol)
   Genes: WP_013300302.1

10. Sarcosine oxidase (SARCOX), EC 1.5.3.1
   H2O + O2 + Sarcosine -> Formaldehyde + Glycine + Hydrogen peroxide  (cytosol)

11. L-threonine dehydrogenase (THRD), EC 1.1.1.103
   Nicotinamide adenine dinucleotide + L-Threonine -> L-2-Amino-3-oxobutanoate + H+ + Nicotinamide adenine dinucleotide - reduced  (cytosol)
   Genes: WP_013301554.1

Genes: WP_013299808.1, WP_013300471.1, WP_013301552.1, WP_013301787.1, WP_013299418.1, WP_013299417.1, WP_013299419.1, WP_013300302.1, WP_013301554.1